Pathway: N-Glycan biosynthesis - Dermacentor silvarum
KEGG pathway dsv00510
Organism: Dermacentor silvarum (Eukaryotes > Animals > other Arthropods > Chelicerates)
The steps and any description are KEGG's general ones. This genome's genes are matched to them by orthology.
Class: Metabolism > Glycan biosynthesis and metabolism

N-glycan precursor biosynthesis (module M00055, complete in this genome)
1) Dolichyl phosphate => N-Acetyl-D-glucosaminyldiphosphodolichol. UDP-N-acetyl-alpha-D-glucosamine + Dolichyl phosphate <=> UMP + N-Acetyl-D-glucosaminyldiphosphodolichol (R05969, EC 2.7.8.15). Catalysed by UDP-N-acetylglucosamine--dolichyl-phosphate N-acetylglucosaminephosphotransferase: Alg7 (119456151).
2) N-Acetyl-D-glucosaminyldiphosphodolichol => N,N'-Chitobiosyldiphosphodolichol. UDP-N-acetyl-D-glucosamine + N-Acetyl-D-glucosaminyldiphosphodolichol <=> UDP + N,N'-Chitobiosyldiphosphodolichol (R05970, EC 2.4.1.141). Catalysed by beta-1,4-N-acetylglucosaminyltransferase: 119449651; beta-1,4-N-acetylglucosaminyltransferase: Alg14 (119433684).
3) N,N'-Chitobiosyldiphosphodolichol => (GlcNAc)2 (Man)1 (PP-Dol)1. GDP-D-mannose + N,N'-Chitobiosyldiphosphodolichol <=> GDP + G00003 (R05972, EC 2.4.1.142). Catalysed by beta-1,4-mannosyltransferase: Alg1 (119453289).
4) (GlcNAc)2 (Man)1 (PP-Dol)1 => (GlcNAc)2 (Man)2 (PP-Dol)1. GDP-D-mannose + G00003 <=> GDP + G00004 (R05973, EC 2.4.1.132). Catalysed by alpha-1,3/alpha-1,6-mannosyltransferase: Alg2 (119433490), 119433547.
5) (GlcNAc)2 (Man)2 (PP-Dol)1 => (GlcNAc)2 (Man)3 (PP-Dol)1. GDP-D-mannose + G00004 <=> GDP + G00005 (R06238, EC 2.4.1.257). Catalysed by alpha-1,3/alpha-1,6-mannosyltransferase: Alg2, 119433547.
6) (GlcNAc)2 (Man)3 (PP-Dol)1 => (GlcNAc)2 (Man)4 (PP-Dol)1. G00005 + GDP-D-mannose <=> G10526 + GDP (R06127, EC 2.4.1.131). Catalysed by alpha-1,2-mannosyltransferase: 119450041, 125939689.
7) (GlcNAc)2 (Man)4 (PP-Dol)1 => (GlcNAc)2 (Man)5 (PP-Dol)1. G10526 + GDP-D-mannose <=> G00006 + GDP (R06128, EC 2.4.1.131). Catalysed by alpha-1,2-mannosyltransferase: 119450041, 125939689.
8) (GlcNAc)2 (Man)5 (PP-Dol)1 => (GlcNAc)2 (Man)6 (PP-Dol)1. Dolichyl phosphate D-mannose + G00006 <=> Dolichyl phosphate + G10595 (R06258, EC 2.4.1.258). Catalysed by alpha-1,3-mannosyltransferase: Alg3 (119446845).
9) (GlcNAc)2 (Man)6 (PP-Dol)1 => (GlcNAc)2 (Man)7 (PP-Dol)1. Dolichyl phosphate D-mannose + G10595 <=> Dolichyl phosphate + G10596 (R06259, EC 2.4.1.259). Catalysed by alpha-1,2-mannosyltransferase: Alg9 (119436175).
10) (GlcNAc)2 (Man)7 (PP-Dol)1 => (GlcNAc)2 (Man)8 (PP-Dol)1. Dolichyl phosphate D-mannose + G10596 <=> Dolichyl phosphate + G10597 (R06260, EC 2.4.1.260). Catalysed by alpha-1,6-mannosyltransferase: Alg12 (119460564).
11) (GlcNAc)2 (Man)8 (PP-Dol)1 => (GlcNAc)2 (Man)9 (PP-Dol)1. Dolichyl phosphate D-mannose + G10597 <=> Dolichyl phosphate + G00007 (R06261, EC 2.4.1.261). Catalysed by alpha-1,2-mannosyltransferase: Alg9.
12) From the substrate of step 1: Dolichyl phosphate => Dolichyl beta-D-glucosyl phosphate. UDP-glucose + Dolichyl phosphate <=> UDP + Dolichyl beta-D-glucosyl phosphate (R01005, EC 2.4.1.117). Catalysed by dolichyl-phosphate beta-glucosyltransferase: wol (119449869).
13) Dolichyl beta-D-glucosyl phosphate + (GlcNAc)2 (Man)9 (PP-Dol)1 => (Glc)1 (GlcNAc)2 (Man)9 (PP-Dol)1. Dolichyl D-glucosyl phosphate + G00007 <=> Dolichyl phosphate + G10598 (R06262, EC 2.4.1.267). Catalysed by alpha-1,3-glucosyltransferase: gny (119434123).
14) (Glc)1 (GlcNAc)2 (Man)9 (PP-Dol)1 => (Glc)2 (GlcNAc)2 (Man)9 (PP-Dol)1. Dolichyl D-glucosyl phosphate + G10598 <=> Dolichyl phosphate + G10599 (R06263, EC 2.4.1.265). Catalysed by alpha-1,3-glucosyltransferase: 119450225, 119450227.
15) (Glc)2 (GlcNAc)2 (Man)9 (PP-Dol)1 => (Glc)3 (GlcNAc)2 (Man)9 (PP-Dol)1. Dolichyl D-glucosyl phosphate + G10599 <=> Dolichyl phosphate + G00008 (R06264, EC 2.4.1.256). Catalysed by alpha-1,2-glucosyltransferase: Alg10 (119435042), 119454043.

N-glycan precursor trimming (module M00073, complete in this genome)
1) (Glc)3 (GlcNAc)2 (Man)9 (Asn)1 => (Glc)2 (GlcNAc)2 (Man)9 (Asn)1. H2O + G00009 <=> beta-D-Glucose + G00171 (R05979, EC 3.2.1.106). Catalysed by mannosyl-oligosaccharide glucosidase: GCS1 (119458461).
2) (Glc)2 (GlcNAc)2 (Man)9 (Asn)1 => (Glc)1 (GlcNAc)2 (Man)9 (Asn)1. H2O + G00171 <=> D-Glucose + G00010 (R05980, EC 3.2.1.207). Catalysed by mannosyl-oligosaccharide alpha-1,3-glucosidase: GCS2alpha (119457472).
3) (Glc)1 (GlcNAc)2 (Man)9 (Asn)1 => (GlcNAc)2 (Man)9 (Asn)1. H2O + G00010 <=> D-Glucose + G00011 (R05981, EC 3.2.1.207). Catalysed by mannosyl-oligosaccharide alpha-1,3-glucosidase: GCS2alpha.
4) (GlcNAc)2 (Man)9 (Asn)1 => (GlcNAc)2 (Man)8 (Asn)1. H2O + G00011 <=> D-Mannose + G10694 (R06722, EC 3.2.1.209). Catalysed by endoplasmic reticulum Man9GlcNAc2 1,2-alpha-mannosidase: alpha-Man-Ib (119432855).
5) (GlcNAc)2 (Man)8 (Asn)1 => (GlcNAc)2 (Man)5 (Asn)1. G10694 + 3 H2O <=> G00012 + 3 D-Mannose (R12479, EC 3.2.1.113). Catalysed by mannosyl-oligosaccharide alpha-1,2-mannosidase: alpha-Man-Ia (119460831).

N-glycan biosynthesis, complex type (module M00075, partly present)
1) (GlcNAc)3 (Man)5 (Asn)1 => (GlcNAc)3 (Man)3 (Asn)1. G00013 + 2 H2O <=> G00014 + 2 alpha-D-Mannose (R05984, EC 3.2.1.114). Catalysed by alpha-mannosidase II: alpha-Man-IIa (119456041).
2) (GlcNAc)3 (Man)3 (Asn)1 => (GlcNAc)4 (Man)3 (Asn)1. UDP-N-acetyl-D-glucosamine + G00014 <=> UDP + G00015 (R05985, EC 2.4.1.143). Catalysed by alpha-1,6-mannosyl-glycoprotein beta-1,2-N-acetylglucosaminyltransferase: 119457731, 119466624.
3) (GlcNAc)4 (Man)3 (Asn)1 => (GlcNAc)5 (Man)3 (Asn)1. UDP-N-acetyl-D-glucosamine + G00015 <=> UDP + G00019 (R05986, EC 2.4.1.144). Catalysed by beta-1,4-mannosyl-glycoprotein beta-1,4-N-acetylglucosaminyltransferase: 119442535, 119442536, 119448070, 119456987, 119459019, 119459020, 119460788, 119462090.
4) From the product of step 2: (GlcNAc)4 (Man)3 (Asn)1 => (GlcNAc)5 (Man)3 (Asn)1. UDP-N-acetyl-D-glucosamine + G00015 <=> UDP + G00020 (R05987, EC 2.4.1.145). Catalysed by alpha-1,3-mannosylglycoprotein beta-1,4-N-acetylglucosaminyltransferase A/B: 119449595.
5) (GlcNAc)5 (Man)3 (Asn)1 => (GlcNAc)6 (Man)3 (Asn)1. Reaction R05991. No gene is listed for this step.
6) (GlcNAc)6 (Man)3 (Asn)1 => (GlcNAc)7 (Man)3 (Asn)1. Reaction R05992. No gene is listed for this step.
7) From the product of step 2: (GlcNAc)4 (Man)3 (Asn)1 => Core fucose. GDP-L-fucose + G00015 <=> GDP + Core fucose (R05988, EC 2.4.1.68). Catalysed by glycoprotein 6-alpha-L-fucosyltransferase: 119456627, 119457102, 119457625, 119464170.
8) Core fucose => (Gal)2 (GlcNAc)4 (LFuc)1 (Man)3 (Asn)1. Reaction R05989. No gene is listed for this step.
9) (Gal)2 (GlcNAc)4 (LFuc)1 (Man)3 (Asn)1 => DS 3. Reaction R05990. No gene is listed for this step.

Further reactions
* (Glc)3 (GlcNAc)2 (Man)9 (PP-Dol)1 + Protein asparagine => Dolichyl diphosphate + (Glc)3 (GlcNAc)2 (Man)9 (Asn)1. Protein asparagine + G00008 <=> Dolichyl diphosphate + G00009 (R05976, EC 2.4.99.18). Catalysed by dolichyl-diphosphooligosaccharide---protein glycosyltransferase: Stt3A (119450072), Stt3B (119456453); dolichyl-diphosphooligosaccharide---protein glycosyltransferase subunit 1 (ribophorin I): 119461186; dolichyl-diphosphooligosaccharide---protein glycosyltransferase subunit 2 (ribophorin II): OstDelta (119450520); dolichyl-diphosphooligosaccharide---protein glycosyltransferase subunit DAD1/OST2: 119453312, 119453313; dolichyl-diphosphooligosaccharide---protein glycosyltransferase subunit DDOST/WBP1: Ost48 (119446348); dolichyl-diphosphooligosaccharide---protein glycosyltransferase subunit MAGT1/TUSC3: Ostgamma (119455839); oligosaccharyltransferase complex subunit OSTC: 119436554; transmembrane protein 258: kud (119464489); dolichyl-diphosphooligosaccharide--protein glycosyltransferase subunit KCP2: 119442419.
* Dolichol => Dolichyl phosphate. CTP + Dolichol <=> CDP + Dolichyl phosphate (R01018, EC 2.7.1.108). Catalysed by dolichol kinase: Dolk (119450331).
* GDP-mannose + Dolichyl phosphate => Dolichyl phosphate D-mannose. GDP-mannose + Dolichyl phosphate <=> GDP + Dolichyl phosphate D-mannose (R01009, EC 2.4.1.83). Catalysed by dolichol-phosphate mannosyltransferase subunit 3: Dpm3 (119466016).
* (GlcNAc)2 (Man)5 (Asn)1 => (GlcNAc)3 (Man)5 (Asn)1. UDP-N-acetyl-D-glucosamine + G00012 <=> UDP + G00013 (R05983, EC 2.4.1.101). Catalysed by alpha-1,3-mannosyl-glycoprotein beta-1,2-N-acetylglucosaminyltransferase: 119455356, 125943494.
* Dolichyl diphosphate => Dolichyl phosphate. Dolichyl diphosphate + H2O <=> Dolichyl phosphate + Orthophosphate (R01004, EC 3.6.1.43). Catalysed by dolichyldiphosphatase: 119436980.
* Polyprenol => Dolichol. Dolichol + NADP+ <=> Polyprenol + NADPH + H+ (R12299, EC 1.3.1.94). Catalysed by 3-oxo-5-alpha-steroid 4-dehydrogenase 3 / polyprenol reductase: 119436748, 119437645.
* Polyprenol => ditrans,polycis-Polyprenal. Polyprenol + NAD+ <=> ditrans,polycis-Polyprenal + NADH + H+ (R13402, EC 1.1.1.441). Catalysed by polyprenol dehydrogenase [NAD(P)H]: 119449775, 119449979, 119449981.
* ditrans,polycis-Polyprenal => Dolichal. Dolichal + NADP+ <=> ditrans,polycis-Polyprenal + NADPH + H+ (R13444, EC 1.3.1.94). Catalysed by 3-oxo-5-alpha-steroid 4-dehydrogenase 3 / polyprenol reductase: 119436748, 119437645.
* Dolichal => Dolichol. Dolichol + NADP+ <=> Dolichal + NADPH + H+ (R13403, EC 1.1.1.441). Catalysed by polyprenol dehydrogenase [NAD(P)H]: 119449775, 119449979, 119449981.

Interactions and regulation (reference wiring, genes placed by orthology)
* alpha-Man-Ib is linked to alpha-Man-Ia (relation type not given).
* alpha-Man-Ia is linked to 119455356 [MGAT1]/125943494 [MGAT1] (relation type not given).

Modules complete in this genome
* N-glycan precursor biosynthesis (M00055)
* N-glycosylation by oligosaccharyltransferase (M00072)
* N-glycan precursor trimming (M00073)
